L-homocysteine biosynthesis in Cryomyces minteri

Class: Amino-acid biosynthesis. Proteins placed by automatic annotation (unreviewed entries).

Sub-pathway: L-homocysteine from S-adenosyl-L-homocysteine
Step 1 of 1: adenosylhomocysteinase (EC 3.13.2.1). Genes: B0A49_03901 (A0A4U0XPW9)
  S-adenosyl-L-homocysteine + H2O = L-homocysteine + adenosine [RHEA:21708]
